superpathway of isoleucine and valine biosynthesis

Organism: Eutrema salsugineum
Source: EsalsugineumCyc enzyme list, placed on PMN pathways by enzyme name (computationally predicted pathway/genome database)

Steps:
[L-valine biosynthesis]
1. H+ + 2 pyruvate => (S)-2-acetolactate + CO2 (EC 2.2.1.6; ACETOLACTSYN-RXN)
   enzyme: acetolactate synthase, encoded by THHALV10016569M.G, THHALV10016107M.G, THHALV10010177M.G, THHALV10011030M.G
2. (S)-2-acetolactate + NADPH + H+ => (2R)-2,3-dihydroxy-3-methylbutanoate + NADP+ (EC 1.1.1.86; ACETOLACTREDUCTOISOM-RXN)
   enzyme: (2R)-2,3-dihydroxy-3-methylbutanoate:NADP+ oxidoreductase (isomerizing), encoded by THHALV10005853M.G
3. (2R)-2,3-dihydroxy-3-methylbutanoate => 3-methyl-2-oxobutanoate + H2O (EC 4.2.1.9; DIHYDROXYISOVALDEHYDRAT-RXN)
   enzyme: 2,3-dihydroxy-isovalerate dehydratase, encoded by THHALV10002451M.G
4. L-glutamate + 3-methyl-2-oxobutanoate <=> L-valine + 2-oxoglutarate (EC 2.6.1.42; BRANCHED-CHAINAMINOTRANSFERVAL-RXN)
   no enzyme is linked to this step in the database
[L-isoleucine biosynthesis I (from threonine)]
5. L-threonine => (Z)-2-aminobutenoate + H2O (RXN-15122)
   enzyme: threonine deaminase, encoded by THHALV10020316M.G
6. (Z)-2-aminobutenoate => 2-iminobutanoate (RXN-15121; spontaneous)
7. 2-iminobutanoate + H2O => 2-oxobutanoate + ammonium (EC 3.5.99.10; RXN-15123; spontaneous)
   follows step 5
8. H+ + pyruvate + 2-oxobutanoate => (S)-2-aceto-2-hydroxybutanoate + CO2 (EC 2.2.1.6; ACETOOHBUTSYN-RXN)
   no enzyme is linked to this step in the database
   follows step 5
9. H+ + (S)-2-aceto-2-hydroxybutanoate + NADPH => (R)-2,3-dihydroxy-3-methylpentanoate + NADP+ (EC 1.1.1.86; ACETOOHBUTREDUCTOISOM-RXN)
   no enzyme is linked to this step in the database
10. (R)-2,3-dihydroxy-3-methylpentanoate => (3S)-3-methyl-2-oxopentanoate + H2O (EC 4.2.1.9; DIHYDROXYMETVALDEHYDRAT-RXN)
   no enzyme is linked to this step in the database
11. L-glutamate + (3S)-3-methyl-2-oxopentanoate => L-isoleucine + 2-oxoglutarate (EC 2.6.1.42; BRANCHED-CHAINAMINOTRANSFERILEU-RXN)
   no enzyme is linked to this step in the database

Genes (7): THHALV10016569M.G, THHALV10016107M.G, THHALV10010177M.G, THHALV10011030M.G, THHALV10005853M.G, THHALV10002451M.G, THHALV10020316M.G

Identifier: ILE-VAL-PWY
Pathway class: Amino acid families
Sub-pathways: L-isoleucine biosynthesis I (from threonine); L-valine biosynthesis
Evidence in the reference record: computational
